Methylglyoxal degradation in Ganoderma sinense ZZ0214-1

Class: Secondary metabolite metabolism. Proteins placed by automatic annotation (unreviewed entries).

Sub-pathway: (R)-lactate from methylglyoxal
Step 2 of 2: hydroxyacylglutathione hydrolase (EC 3.1.2.6). Genes: GSI_13607 (A0A2G8RQR4)
  an S-(2-hydroxyacyl)glutathione + H2O = a 2-hydroxy carboxylate + glutathione + H(+) [RHEA:21864]
